# Cell cycle > mitosis and meiosis > chromosome segregation

Organism: Arabidopsis thaliana
Source: MapMan bin assignment (Mercator4 X4, Ensembl Plants 39)

Cell cycle > mitosis and meiosis > chromosome segregation > centromere assembly and maintenance (5):
- WYR (inner centromere protein, ARK-binding region protein)
- GIP2 (mitotic-spindle organizing 1B-like protein (DUF3743))
- AT5G02520 (dentin sialophosphoprotein-like protein)
- GIP1
- HTR12 (Histone superfamily protein)

Cell cycle > mitosis and meiosis > chromosome segregation > kinetochore proteins (7):
AT1G61000, AT3G08880, AT3G48210, AT3G54630, AT5G01570, CENP-C, MIS12

Cell cycle > mitosis and meiosis > chromosome segregation > Kinesin-13 microtubule destabilizing motor protein (1):
KINESIN-13A

Identifier: 13.3.3
Parent bin: Cell cycle > mitosis and meiosis
Child terms with annotated genes: Cell cycle > mitosis and meiosis > chromosome segregation > centromere assembly and maintenance (5); Cell cycle > mitosis and meiosis > chromosome segregation > kinetochore proteins (7); Cell cycle > mitosis and meiosis > chromosome segregation > Kinesin-13 microtubule destabilizing motor protein (1)
